# Vesicle trafficking > ER export trafficking > Coat protein II (COPII) coatomer machinery

Organism: Panicum hallii
Source: MapMan bin assignment (PLAZA 5.0)

Vesicle trafficking > ER export trafficking > Coat protein II (COPII) coatomer machinery > coat protein complex (12):
Pahal.2G472700, Pahal.2G281300, Pahal.1G025800, Pahal.8G151200, Pahal.9G092400, Pahal.7G022200, Pahal.3G413100, Pahal.2G079000, Pahal.8G142400, Pahal.5G521800, Pahal.6G235700, Pahal.2G291200

Vesicle trafficking > ER export trafficking > Coat protein II (COPII) coatomer machinery > coat protein recruiting (8):
Pahal.4G356200 Pahal.8G230900 Pahal.5G342700 Pahal.1G004100 Pahal.3G460000 Pahal.8G106800 Pahal.5G430200 Pahal.5G429850

Identifier: 22.1.1
Parent bin: Vesicle trafficking > ER export trafficking
Child terms with annotated genes: Vesicle trafficking > ER export trafficking > Coat protein II (COPII) coatomer machinery > coat protein complex (12); Vesicle trafficking > ER export trafficking > Coat protein II (COPII) coatomer machinery > coat protein recruiting (8)
